Glycerol degradation via glycerol kinase pathway in Desulfobulbus oralis

Class: Polyol metabolism. Proteins placed by automatic annotation (unreviewed entries).

Other members. Genes: CAY53_03145 (A0A2L1GLS5)
